Organism: Thiohalorhabdus denitrificans. Proteins placed by automatic annotation (unreviewed entries).

Sub-pathway: FMN from riboflavin (ATP route)
Step 1 of 1: riboflavin kinase (EC 2.7.1.26); FAD synthase (EC 2.7.7.2). Genes: SAMN05661077_2269 (A0A0P9CNF8)
  riboflavin + ATP = FMN + ADP + H(+) [RHEA:14357]
  FMN + ATP + H(+) = FAD + diphosphate [RHEA:17237]

Pathway: FMN biosynthesis (cofactor biosynthesis) in Thiohalorhabdus denitrificans.
